One subsystem of AGORA2 Rodentibacter pneumotropicus DSM 21403, a genome-scale metabolic model of Rodentibacter pneumotropicus DSM 21403, version 2.01: 11 reactions and 10 genes.

- ATP + 5-Phospho-alpha-D-ribose 1-diphosphate => Diphosphate + 1-(5-Phosphoribosyl)-ATP in the cytosol. ATP phosphoribosyltransferase (EC 2.4.2.17), encoded by A3GE_RS0103365.
- H2O + 1-(5-Phosphoribosyl)-ATP => H+ + Diphosphate + 1-(5-Phosphoribosyl)-AMP in the cytosol. phosphoribosyl-ATP pyrophosphatase (EC 3.6.1.31), encoded by A3GE_RS0103425 and A3GE_RS0103425.
- H2O + 1-(5-Phosphoribosyl)-AMP => 1-(5-Phosphoribosyl)-5-[(5-phosphoribosylamino)methylideneamino]imidazole-4-carboxamide in the cytosol. phosphoribosyl-AMP cyclohydrolase (EC 3.5.4.19), encoded by A3GE_RS0103425 and A3GE_RS0103425.
- 1-(5-Phosphoribosyl)-5-[(5-phosphoribosylamino)methylideneamino]imidazole-4-carboxamide <=> 5-[(5-phospho-1-deoxyribulos-1-ylamino)methylideneamino]-1-(5-phosphoribosyl)imidazole-4-carboxamide in the cytosol. 1-(5-phosphoribosyl)-5-[(5-phosphoribosylamino)methylideneamino)imidazole-4-carboxamide isomerase (EC 5.3.1.16), encoded by A3GE_RS0103410.
- L-glutamine + 5-[(5-phospho-1-deoxyribulos-1-ylamino)methylideneamino]-1-(5-phosphoribosyl)imidazole-4-carboxamide => 5-Amino-1-(5-Phospho-D-ribosyl)imidazole-4-carboxamide + D-erythro-1-(Imidazol-4-yl)glycerol 3-phosphate + L-glutamate + H+ in the cytosol. Imidazole-glycerol-3-phosphate synthase (EC 2.4.2.-), encoded by A3GE_RS0103415 and A3GE_RS0103400.
- D-erythro-1-(Imidazol-4-yl)glycerol 3-phosphate => H2O + 3-(Imidazol-4-yl)-2-oxopropyl phosphate in the cytosol. imidazoleglycerol-phosphate dehydratase (EC 4.2.1.19), encoded by A3GE_RS0103390.
- 2-Oxoglutarate + L-Histidinol phosphate <=> L-glutamate + 3-(Imidazol-4-yl)-2-oxopropyl phosphate in the cytosol. Histidinol-phosphate aminotransferase (EC 2.6.1.9), encoded by A3GE_RS0107275 and A3GE_RS0103385.
- H2O + L-Histidinol phosphate => L-Histidinol + phosphate in the cytosol. histidinol-phosphatase (EC 3.1.3.15), encoded by A3GE_RS0103390.
- L-Histidinol + NAD+ <=> H+ + L-Histidinal + NADH in the cytosol. L-histidinol:NAD+ oxidoreductase, encoded by A3GE_RS0103370.
- H2O + L-Histidinal + NAD+ => 2 H+ + L-histidine + NADH in the cytosol. L-histidinal:NAD+ oxidoreductase, encoded by A3GE_RS0103370.
- H2O + imidazole-4-acetaldehyde + NAD+ => 2 H+ + imidazol-4-ylacetate + NADH in the cytosol. Imidazole Acetaldeyde Dehydrogenase (EC 1.2.1.3), encoded by A3GE_RS0100935.

Subsystem: Histidine metabolism